Organism: Spirodela polyrhiza
Source: MapMan bin assignment (PLAZA 5.0)

Genes assigned to this bin (5):
Spipo15G0047600, Spipo1G0016400, Spipo20G0038100, Spipo21G0021700, Spipo2G0011900

MapMan bin: Cytoskeleton organisation > microfilament network > myosin microfilament-based motor protein activities > class XI myosin
Identifier: 20.2.4.1
Parent bin: Cytoskeleton organisation > microfilament network > myosin microfilament-based motor protein activities
